EMBL GEMs Corynebacterium oculi NML 130210: Purine metabolism
Organism: Corynebacterium oculi NML 130210
4 reactions and 1 gene.
The model file names no subsystems; reactions are grouped by the subsystem or pathway that their identifiers have in BiGG, VMH, KEGG or MetaCyc, so a group may be only a fragment of its pathway.

1. Deoxyadenosine kinase, EC 2.7.1.76
   ATP + Deoxyadenosine => ADP + DAMP + H+  (cytosol)

2. Deoxyguanosine kinase, EC 2.7.1.113, 2.7.1.145, 2.7.1.74
   ATP + Deoxyguanosine => ADP + DGMP + H+  (cytosol)

3. Gnnuc, EC 3.2.2.8
   Guanosine + H2O => Guanine + D-Ribose  (cytosol)

4. Nucleoside diphosphate kinase  ATPIDP, EC 2.7.4.6
   ATP + IDP => ADP + ITP  (cytosol)
   Genes: WP_055121424.1